Organism: Populus trichocarpa
Source: MapMan bin assignment (PLAZA 5.0)

Genes assigned to this bin (1):
- LOC112324319 (putative pentatricopeptide repeat-containing protein At1g64310)

MapMan bin: RNA processing > organelle machinery > RNA modification > C-to-U RNA editing > PPR-type RNA editing factor activities > RNA editing factor (OTP71)
Identifier: 16.11.3.3.4.27
Parent bin: RNA processing > organelle machinery > RNA modification > C-to-U RNA editing > PPR-type RNA editing factor activities
